Organism: Plasmodium ovale. Proteins placed by automatic annotation (unreviewed entries).

Sub-pathway: L-homocysteine from S-adenosyl-L-homocysteine
Step 1 of 1: adenosylhomocysteinase (EC 3.13.2.1). Genes: SAHH (POCGH01_10020800, A0A1D3U8J7)
  S-adenosyl-L-homocysteine + H2O = L-homocysteine + adenosine [RHEA:21708]

Pathway: L-homocysteine biosynthesis (amino-acid biosynthesis) in Plasmodium ovale.
